# Chromatin organisation > DNA methylation > RNA-independent DNA methylation > DDM1 chromatin remodeling factor

Organism: Cyanidioschyzon merolae
Source: MapMan bin assignment (Mercator4 X4, Ensembl Plants 39)

Genes assigned to this bin (1):
- CYME_CMJ200C (SWI/SNF related, matrix associated, actin dependent regulator of chromatin, subfamily a)

Identifier: 12.5.3.1
Parent bin: Chromatin organisation > DNA methylation > RNA-independent DNA methylation
